Pathway: Cysteine and methionine metabolism - Microbacterium testaceum
KEGG pathway mts00270
Organism: Microbacterium testaceum (Prokaryotes > Bacteria > Actinomycetota > Microbacterium)
Derived from the reference map by orthology, which does not show that the pathway is active here.
Class: Metabolism > Amino acid metabolism

Methionine biosynthesis, aspartate => homoserine => methionine (module M00017, complete in this genome):
Step 1: L-Aspartate => 4-Phospho-L-aspartate. ATP + L-Aspartate <=> ADP + 4-Phospho-L-aspartate (R00480, EC 2.7.2.4). Catalysed by aspartate kinase: lysC (MTES_2644).
Step 2: 4-Phospho-L-aspartate => L-Aspartate 4-semialdehyde. L-Aspartate 4-semialdehyde + Orthophosphate + NADP+ <=> 4-Phospho-L-aspartate + NADPH + H+ (R02291, EC 1.2.1.11). Catalysed by aspartate-semialdehyde dehydrogenase: asd (MTES_2645).
Step 3: L-Aspartate 4-semialdehyde <=> L-Homoserine. L-Homoserine + NAD+ <=> L-Aspartate 4-semialdehyde + NADH + H+ (R01773, EC 1.1.1.3). Catalysed by homoserine dehydrogenase: MTES_0429. Alternatively: L-Homoserine + NADP+ <=> L-Aspartate 4-semialdehyde + NADPH + H+ (R01775, EC 1.1.1.3). Catalysed by homoserine dehydrogenase: MTES_0429.
Step 4: L-Homoserine <=> O-Succinyl-L-homoserine. Succinyl-CoA + L-Homoserine <=> CoA + O-Succinyl-L-homoserine (R01777, EC 2.3.1.46). Catalysed by homoserine O-acetyltransferase/O-succinyltransferase: metX (MTES_0491).
Step 5: O-Succinyl-L-homoserine => L-Cystathionine. O-Succinyl-L-homoserine + L-Cysteine <=> L-Cystathionine + Succinate (R03260, EC 2.5.1.48). Catalysed by cystathionine gamma-synthase: metB (MTES_2413).
Step 6: From the product of step 3: L-Homoserine => O-Phospho-L-homoserine. ATP + L-Homoserine <=> ADP + O-Phospho-L-homoserine (R01771, EC 2.7.1.39). Catalysed by homoserine kinase: thrB (MTES_0427).
Step 7: O-Phospho-L-homoserine => L-Cystathionine. Reaction R13363. No gene is listed for this step.
Step 8: L-Cystathionine => L-Homocysteine. L-Cystathionine + H2O <=> L-Homocysteine + Ammonia + Pyruvate (R01286, EC 4.4.1.13). Catalysed by cysteine-S-conjugate beta-lyase: MTES_3642.
Step 9: L-Homocysteine => L-Methionine. 5-Methyltetrahydropteroyltri-L-glutamate + L-Homocysteine <=> Tetrahydropteroyltri-L-glutamate + L-Methionine (R04405, EC 2.1.1.14). Catalysed by 5-methyltetrahydropteroyltriglutamate--homocysteine methyltransferase: metE (MTES_3415).

Methionine degradation (module M00035, complete in this genome):
Step 1: L-Methionine => S-Adenosyl-L-methionine. Orthophosphate + Diphosphate + S-Adenosyl-L-methionine <=> ATP + L-Methionine + H2O (R00177, EC 2.5.1.6). Catalysed by S-adenosylmethionine synthetase: metK (MTES_3544).
Step 2: S-Adenosyl-L-methionine => S-Adenosyl-L-homocysteine. S-Adenosyl-L-methionine + DNA cytosine <=> S-Adenosyl-L-homocysteine + 5-Methylcytosine in DNA (R04858, EC 2.1.1.37). Catalysed by DNA (cytosine-5)-methyltransferase 1: MTES_0245.
Step 3: S-Adenosyl-L-homocysteine => L-Homocysteine. S-Adenosyl-L-homocysteine + H2O <=> Adenosine + L-Homocysteine (R00192, EC 3.13.2.1). Catalysed by adenosylhomocysteinase: MTES_2329.
Step 4: L-Serine + L-Homocysteine => L-Cystathionine. L-Serine + L-Homocysteine <=> L-Cystathionine + H2O (R01290, EC 4.2.1.22). Catalysed by cystathionine beta-synthase: MTES_2412.

Cysteine biosynthesis, serine => cysteine (module M00021, complete in this genome):
Step 1: L-Serine <=> O-Acetyl-L-serine. L-Serine + Acetyl-CoA <=> O-Acetyl-L-serine + CoA (R00586, EC 2.3.1.30). Catalysed by serine O-acetyltransferase: MTES_0423.
Step 2: O-Acetyl-L-serine + Hydrogen sulfide => L-Cysteine. O-Acetyl-L-serine + Hydrogen sulfide <=> L-Cysteine + Acetate (R00897, EC 2.5.1.47). Catalysed by cysteine synthase: MTES_0422.

Methionine salvage pathway (module M00034, partly present):
Step 1: L-Methionine => S-Adenosyl-L-methionine. Reaction R00177 (metK), as in step 1 of module M00035.
Step 2: S-Adenosyl-L-methionine => S-Adenosylmethioninamine. Reaction R00178. No gene is listed for this step.
Step 3: S-Adenosylmethioninamine => 5'-Methylthioadenosine. Reaction R01920. No gene is listed for this step.
Step 4: 5'-Methylthioadenosine => 5-Methylthio-D-ribose. 5'-Methylthioadenosine + H2O <=> Adenine + 5-Methylthio-D-ribose (R01401, EC 3.2.2.9). Catalysed by adenosylhomocysteine nucleosidase: MTES_2302.
Step 5: 5-Methylthio-D-ribose => S-Methyl-5-thio-D-ribose 1-phosphate. ATP + 5-Methylthio-D-ribose <=> ADP + S-Methyl-5-thio-D-ribose 1-phosphate (R04143, EC 2.7.1.100). Catalysed by 5-methylthioribose kinase: MTES_1964.
Step 6: S-Methyl-5-thio-D-ribose 1-phosphate <=> S-Methyl-5-thio-D-ribulose 1-phosphate (R04420, EC 5.3.1.23). Catalysed by methylthioribose-1-phosphate isomerase: MTES_1967.
Step 7: S-Methyl-5-thio-D-ribulose 1-phosphate => 2,3-Diketo-5-methylthiopentyl-1-phosphate. S-Methyl-5-thio-D-ribulose 1-phosphate <=> 2,3-Diketo-5-methylthiopentyl-1-phosphate + H2O (R07392, EC 4.2.1.109). Catalysed by methylthioribulose-1-phosphate dehydratase: MTES_1965.
Step 8: 2,3-Diketo-5-methylthiopentyl-1-phosphate => 2-Hydroxy-3-keto-5-methylthiopentenyl-1-phosphate. Reaction R07393. No gene is listed for this step.
Step 9: 2-Hydroxy-3-keto-5-methylthiopentenyl-1-phosphate => 1,2-Dihydroxy-5-(methylthio)pent-1-en-3-one. Reaction R07394. No gene is listed for this step.
- Alternative to steps 8-9: 2,3-Diketo-5-methylthiopentyl-1-phosphate => 1,2-Dihydroxy-5-(methylthio)pent-1-en-3-one. 2,3-Diketo-5-methylthiopentyl-1-phosphate + H2O <=> 1,2-Dihydroxy-5-(methylthio)pent-1-en-3-one + Orthophosphate (R07395, EC 3.1.3.77). Catalysed by enolase-phosphatase E1: MTES_1966.
Step 10: 1,2-Dihydroxy-5-(methylthio)pent-1-en-3-one => 4-Methylthio-2-oxobutanoic acid. 1,2-Dihydroxy-5-(methylthio)pent-1-en-3-one + Oxygen <=> 4-Methylthio-2-oxobutanoic acid + Formate (R07364, EC 1.13.11.54). Catalysed by 1,2-dihydroxy-3-keto-5-methylthiopentene dioxygenase: MTES_1960.
Step 11: 4-Methylthio-2-oxobutanoic acid => L-Methionine. Reaction R07396 or R12507. No gene is listed for this step.

Cysteine biosynthesis, methionine => cysteine (module M00609, partly present):
Step 1: L-Methionine => S-Adenosyl-L-methionine. Reaction R00177 (metK), as in step 1 of module M00035.
Step 2: S-Adenosyl-L-methionine => S-Adenosyl-L-homocysteine. Reaction R10404. No gene is listed for this step.
Step 3: S-Adenosyl-L-homocysteine => S-Ribosyl-L-homocysteine. S-Adenosyl-L-homocysteine + H2O <=> S-Ribosyl-L-homocysteine + Adenine (R00194, EC 3.2.2.9). Catalysed by adenosylhomocysteine nucleosidase: MTES_2302.
Step 4: S-Ribosyl-L-homocysteine => L-Homocysteine. S-Ribosyl-L-homocysteine <=> (S)-4,5-Dihydroxypentane-2,3-dione + L-Homocysteine (R01291, EC 4.4.1.21). Catalysed by S-ribosylhomocysteine lyase: luxS (MTES_3628).
Step 5: L-Homocysteine => L-Cystathionine. Reaction R10305. No gene is listed for this step.
Step 6: L-Cystathionine <=> L-Cysteine. Reaction R01001. No gene is listed for this step.

Further reactions:
- Methanethiol => L-Methionine. O-Acetyl-L-homoserine + Methanethiol <=> L-Methionine + Acetate (R00651, EC 2.5.1.49). Catalysed by O-acetylhomoserine (thiol)-lyase: cysD (MTES_0487), MTES_1547, MTES_3229.
- 1,2-Dihydroxy-5-(methylthio)pent-1-en-3-one => 3-(Methylthio)propanoate. 1,2-Dihydroxy-5-(methylthio)pent-1-en-3-one + Oxygen <=> 3-(Methylthio)propanoate + Formate + CO (R07363, EC 1.13.11.53). Catalysed by 1,2-dihydroxy-3-keto-5-methylthiopentene dioxygenase: MTES_1960.
- L-Homocysteine => L-Methionine. S-Methyl-L-methionine + L-Homocysteine <=> 2 L-Methionine (R11063, EC 2.1.1.10). Catalysed by homocysteine S-methyltransferase: MTES_2233.
- L-Homoserine => O-Acetyl-L-homoserine. Acetyl-CoA + L-Homoserine <=> CoA + O-Acetyl-L-homoserine (R01776, EC 2.3.1.31). Catalysed by homoserine O-acetyltransferase/O-succinyltransferase: metX.
- O-Acetyl-L-homoserine => L-Homocysteine. O-Acetyl-L-homoserine + Hydrogen sulfide <=> L-Homocysteine + Acetate (R01287, EC 2.5.1.49). Catalysed by O-acetylhomoserine (thiol)-lyase: cysD, MTES_1547, MTES_3229.
- O-Acetyl-L-homoserine => L-Homocysteine. O-Acetyl-L-homoserine + Thiosulfate + Thioredoxin + H+ <=> L-Homocysteine + Sulfite + Thioredoxin disulfide + Acetate (R02026). Catalysed by cystathionine gamma-synthase: metB; O-acetylhomoserine (thiol)-lyase: cysD, MTES_1547, MTES_3229.
- O-Acetyl-L-homoserine => L-Cystathionine. O-Acetyl-L-homoserine + L-Cysteine <=> L-Cystathionine + Acetate (R03217, EC 2.5.1.48). Catalysed by cystathionine gamma-synthase: metB.
- O-Succinyl-L-homoserine => 2-Oxobutanoate. O-Succinyl-L-homoserine + H2O <=> 2-Oxobutanoate + Succinate + Ammonia (R00999, EC 2.5.1.48). Catalysed by cystathionine gamma-synthase: metB.
- 2-Oxobutanoate <=> (S)-2-Aminobutanoate. (S)-2-Aminobutanoate + 2-Oxoglutarate <=> 2-Oxobutanoate + L-Glutamate (R10991, EC 2.6.1.42). Catalysed by branched-chain amino acid aminotransferase: ilvE (MTES_3205).
- O-Succinyl-L-homoserine => L-Homocysteine. O-Succinyl-L-homoserine + Hydrogen sulfide <=> L-Homocysteine + Succinate (R01288, EC 2.5.1.48). Catalysed by cystathionine gamma-synthase: metB.
- L-Cysteine <=> Pyruvate. L-Cysteine + H2O <=> Hydrogen sulfide + Pyruvate + Ammonia (R00782, EC 4.4.1.13). Catalysed by cysteine-S-conjugate beta-lyase: MTES_3642.
- 3-Sulfino-L-alanine => 3-Sulfinylpyruvate. 3-Sulfino-L-alanine + 2-Oxoglutarate <=> 3-Sulfinylpyruvate + L-Glutamate (R02619, EC 2.6.1.1). Catalysed by aspartate aminotransferase: aspC (MTES_2419).
- Mercaptopyruvate => 3-Mercaptolactate. 3-Mercaptolactate + NAD+ <=> Mercaptopyruvate + NADH + H+ (R03104, EC 1.1.1.27). Catalysed by L-lactate dehydrogenase: MTES_1051.
- Mercaptopyruvate => Pyruvate. Mercaptopyruvate + Thioredoxin <=> Hydrogen sulfide + Pyruvate + Thioredoxin disulfide (R03105, EC 2.8.1.2). Catalysed by thiosulfate/3-mercaptopyruvate sulfurtransferase: MTES_2280, thtR (MTES_3485).
- L-Cysteine <=> Mercaptopyruvate. L-Cysteine + 2-Oxoglutarate <=> Mercaptopyruvate + Glutamate (R00896, EC 2.6.1.1). Catalysed by aspartate aminotransferase: aspC.
- L-Cysteate <=> 3-Sulfopyruvate. L-Cysteate + 2-Oxoglutarate <=> 3-Sulfopyruvate + L-Glutamate (R02433, EC 2.6.1.1). Catalysed by aspartate aminotransferase: aspC.
- L-Cystine => Thiocysteine. L-Cystine + H2O <=> Pyruvate + Ammonia + Thiocysteine (R02408, EC 4.4.1.13). Catalysed by cysteine-S-conjugate beta-lyase: MTES_3642.
- L-Serine => Dehydroalanine. L-Serine <=> Dehydroalanine + H2O (R00590, EC 4.3.1.17). Catalysed by L-serine dehydratase: sdaA (MTES_2268).
- O-Phospho-L-serine <=> 3-Phosphonooxypyruvate. O-Phospho-L-serine + 2-Oxoglutarate <=> 3-Phosphonooxypyruvate + L-Glutamate (R04173, EC 2.6.1.52). Catalysed by phosphoserine aminotransferase: serC (MTES_2769).
- 3-Phosphonooxypyruvate <=> 3-Phospho-D-glycerate. 3-Phospho-D-glycerate + NAD+ <=> 3-Phosphonooxypyruvate + NADH + H+ (R01513, EC 1.1.1.95). Catalysed by D-3-phosphoglycerate dehydrogenase / 2-oxoglutarate reductase: MTES_1123, serA (MTES_3199).
- O-Phospho-L-serine => L-Cysteine. O-Phospho-L-serine + Hydrogen sulfide <=> L-Cysteine + Orthophosphate (R07274, EC 2.5.1.47). Catalysed by cysteine synthase: MTES_0422.

Modules complete in this genome:
- Cysteine biosynthesis, serine => cysteine (M00021)
- Methionine degradation (M00035)
- Methionine biosynthesis, aspartate => homoserine => methionine (M00017)
